Organism: Rattus norvegicus (translated from human by orthology)

Regulation collected from pathway and interaction resources:
- Ppp1ca (Serine/threonine-protein phosphatase PP1-alpha catalytic subunit) acts on [this gene product] [HINT, HuRI, IntAct, Kinexus; PMID 33961781, 32296183, 17609201]
- Gsk3b acts on [this gene product] [Kinexus; PMID 17609201]
- Plk4 (Serine/threonine-protein kinase PLK4) acts on [this gene product] [PhosphoSite; PMID 34343028]
- Prkca inhibits [this gene product] [PhosphoSite, SIGNOR; PMID 27939168]
- Foxp3 regulates transcription of [this gene product] [HTRIdb; PMID 20554955]
- Binding partners, no direction known: Ppp1cb [HINT, IntAct; PMID 28330616, 33961781, 27107012]

Target: Ppp1r16b
Identifier: D4AA72